Trehalose biosynthesis in Mesorhizobium muleiense

Class: Glycan biosynthesis. Proteins placed by automatic annotation (unreviewed entries).

Member: trehalose-phosphatase (EC 3.1.3.12). Genes: SAMN05428953_106200 (A0A1G8TW52)
  alpha,alpha-trehalose 6-phosphate + H2O = alpha,alpha-trehalose + phosphate [RHEA:23420]
